A KEGG organism pathway
Organism: Phasianus colchicus (Ring-necked pheasant) (Eukaryotes > Animals > Birds > Galliformes)
The steps and any description are KEGG's general ones. This genome's genes are matched to them by orthology.

Reaction sequence 1:
Step 1: Ammonia => Carbamoyl phosphate. 2 ATP + Ammonia + CO2 + H2O <=> 2 ADP + Orthophosphate + Carbamoyl phosphate (R00149, EC 6.3.4.16). Catalysed by carbamoyl-phosphate synthase (ammonia): CPS1 (116235914).
Step 2: Carbamoyl phosphate + L-Ornithine => L-Citrulline. Carbamoyl phosphate + L-Ornithine <=> Orthophosphate + L-Citrulline (R01398, EC 2.1.3.3). Catalysed by ornithine carbamoyltransferase: OTC (116229842).
Step 3: L-Citrulline + L-Aspartate => N-(L-Arginino)succinate. ATP + L-Citrulline + L-Aspartate <=> AMP + Diphosphate + N-(L-Arginino)succinate (R01954, EC 6.3.4.5). Catalysed by argininosuccinate synthase: ASS1 (116234250).
Step 4: N-(L-Arginino)succinate => L-Arginine + Fumarate. N-(L-Arginino)succinate <=> Fumarate + L-Arginine (R01086, EC 4.3.2.1). Catalysed by argininosuccinate lyase: 116227864, 116228110.
Step 5: L-Arginine => L-Ornithine + Urea. L-Arginine + H2O <=> L-Ornithine + Urea (R00551, EC 3.5.3.1). Catalysed by arginase: ARG2 (116229286).

Reaction sequence 2 (genes listed for only part of it):
Step 1: Ammonia => L-Glutamine. ATP + L-Glutamate + Ammonia <=> ADP + Orthophosphate + L-Glutamine (R00253, EC 6.3.1.2). Catalysed by glutamine synthetase: GLUL (116230460), 116234160.
Step 2: L-Glutamine => Carbamoyl phosphate. 2 ATP + L-Glutamine + HCO3- + H2O <=> 2 ADP + Orthophosphate + L-Glutamate + Carbamoyl phosphate (R00575, EC 6.3.5.5). Catalysed by carbamoyl-phosphate synthase / aspartate carbamoyltransferase / dihydroorotase: CAD (116230667).
Step 3: Carbamoyl phosphate => L-Citrulline. Reaction R01398 (OTC), as in step 2 of reaction sequence 1.
Step 4: L-Citrulline => N-(L-Arginino)succinate. Reaction R01954 (ASS1), as in step 3 of reaction sequence 1.
Step 5: N-(L-Arginino)succinate => L-Arginine. Reaction R01086 (116227864, 116228110), as in step 4 of reaction sequence 1.
Step 6: L-Arginine => CO2 + Ammonia. Reaction R13308. No gene is listed for this step.

Further reactions:
  N-Acetylornithine => L-Ornithine. N-Acetylornithine + H2O <=> Acetate + L-Ornithine (R00669, EC 3.5.1.14). Catalysed by aminoacylase: ACY1 (116241064).
  L-Glutamate <=> Ammonia. L-Glutamate + NAD+ + H2O <=> 2-Oxoglutarate + Ammonia + NADH + H+ (R00243, EC 1.4.1.3). Catalysed by glutamate dehydrogenase (NAD(P)+): GLUD1 (116234708).
  L-Glutamate <=> Ammonia. L-Glutamate + NADP+ + H2O <=> 2-Oxoglutarate + Ammonia + NADPH + H+ (R00248, EC 1.4.1.3). Catalysed by glutamate dehydrogenase (NAD(P)+): GLUD1.
  L-Arginine <=> L-Citrulline. 2 L-Arginine + 4 Oxygen + 3 NADPH + 3 H+ <=> 2 Nitric oxide + 2 L-Citrulline + 3 NADP+ + 4 H2O (R00557, EC 1.14.13.39). Catalysed by nitric-oxide synthase, brain: NOS1 (116228339); nitric-oxide synthase, inducible: NOS2 (116227904); nitric-oxide synthase, endothelial: NOS3 (116242834).
  L-Glutamine => Ammonia. L-Glutamine + H2O <=> L-Glutamate + Ammonia (R00256, EC 3.5.1.2, 6.3.5.5). Catalysed by glutaminase: GLS (116235963); carbamoyl-phosphate synthase / aspartate carbamoyltransferase / dihydroorotase: CAD.
  2-Oxoglutarate => L-Glutamate. L-Alanine + 2-Oxoglutarate <=> Pyruvate + L-Glutamate (R00258, EC 2.6.1.2). Catalysed by alanine transaminase: GPT2 (116243655).
  2-Oxoglutarate => L-Glutamate. L-Aspartate + 2-Oxoglutarate <=> Oxaloacetate + L-Glutamate (R00355, EC 2.6.1.1). Catalysed by aspartate aminotransferase, cytoplasmic: GOT1 (116231728); aspartate aminotransferase, mitochondrial: GOT2 (116243880).

This pathway is Arginine biosynthesis - Phasianus colchicus (Ring-necked pheasant).
KEGG pathway pcoc00220
Class: Metabolism > Amino acid metabolism

Modules complete in this genome:
  Urea cycle (M00029)
  Arginine biosynthesis, ornithine => arginine (M00844)
